L-tryptophan biosynthesis in Solidesulfovibrio magneticus RS-1

Class: Amino-acid biosynthesis. Proteins placed by automatic annotation (unreviewed entries).

Sub-pathway: L-tryptophan from chorismate
Step 2 of 5: anthranilate phosphoribosyltransferase (EC 2.4.2.18). Genes: trpD (DMR_05290, C4XI58)
  N-(5-phospho-beta-D-ribosyl)anthranilate + diphosphate = 5-phospho-alpha-D-ribose 1-diphosphate + anthranilate [RHEA:11768]
Step 3 of 5: phosphoribosylanthranilate isomerase (EC 5.3.1.24). Genes: trpF (DMR_05270, C4XI56)
  N-(5-phospho-beta-D-ribosyl)anthranilate = 1-(2-carboxyphenylamino)-1-deoxy-D-ribulose 5-phosphate [RHEA:21540]
Step 4 of 5: indole-3-glycerol-phosphate synthase (EC 4.1.1.48). Genes: trpC (DMR_05280, C4XI57)
  1-(2-carboxyphenylamino)-1-deoxy-D-ribulose 5-phosphate + H(+) = (1S,2R)-1-C-(indol-3-yl)glycerol 3-phosphate + CO2 + H2O [RHEA:23476]
Step 5 of 5: tryptophan synthase (EC 4.2.1.20). Genes: trpB (DMR_05260, C4XI55), trpB (DMR_19490, C4XR95)
  (1S,2R)-1-C-(indol-3-yl)glycerol 3-phosphate + L-serine = D-glyceraldehyde 3-phosphate + L-tryptophan + H2O [RHEA:10532]
